Organism: Jejuibacter calystegiae. Proteins placed by automatic annotation (unreviewed entries).

Member: dTDP-4-amino-4,6-dideoxygalactose transaminase (EC 2.6.1.59). Genes: rffA (FEM41_06595, A0A4V1G7E3)
  dTDP-4-amino-4,6-dideoxy-alpha-D-galactose + 2-oxoglutarate = dTDP-4-dehydro-6-deoxy-alpha-D-glucose + L-glutamate [RHEA:10368]
Member: UDP-N-acetylglucosamine 2-epimerase (non-hydrolyzing) (EC 5.1.3.14). Genes: wecB (FEM41_06580, A0A4P8YIC4)
  UDP-N-acetyl-alpha-D-glucosamine = UDP-N-acetyl-alpha-D-mannosamine [RHEA:17213]
Member: UDP-N-acetyl-D-mannosamine dehydrogenase (EC 1.1.1.336). Genes: wecC (FEM41_06585, A0A4P8YFC8)
  UDP-N-acetyl-alpha-D-mannosamine + 2 NAD(+) + H2O = UDP-N-acetyl-alpha-D-mannosaminouronate + 2 NADH + 3 H(+) [RHEA:25780]
Member: UDP-N-acetylglucosamine--undecaprenyl-phosphate N-acetylglucosaminephosphotransferase (EC 2.7.8.33). Genes: wecA (FEM41_06570, A0A4P8YLI4)
  di-trans,octa-cis-undecaprenyl phosphate + UDP-N-acetyl-alpha-D-glucosamine = N-acetyl-alpha-D-glucosaminyl-di-trans,octa-cis-undecaprenyl diphosphate + UMP [RHEA:28090]
Member: lipopolysaccharide N-acetylmannosaminouronosyltransferase (EC 2.4.1.180). Genes: rffM (FEM41_06615, A0A4P8YFJ4)
  UDP-N-acetyl-alpha-D-mannosaminouronate + N-acetyl-alpha-D-glucosaminyl-di-trans,octa-cis-undecaprenyl diphosphate = beta-D-ManNAcA-(1->4)-alpha-D-GlcNAc-di-trans,octa-cis-undecaprenyl diphosphate + UDP + H(+) [RHEA:28366]
Member: TDP-N-acetylfucosamine:lipid II N-acetylfucosaminyltransferase (EC 2.4.1.325). Genes: wecF (FEM41_06605, A0A4P8YFI2)
  beta-D-ManNAcA-(1->4)-alpha-D-GlcNAc-di-trans,octa-cis-undecaprenyl diphosphate + dTDP-4-acetamido-4,6-dideoxy-alpha-D-galactose = alpha-D-FucNAc4-(1->4)-beta-D-ManNAcA-(1->4)-D-GlcNAc-undecaprenyl diphosphate + dTDP + H(+) [RHEA:28759]
Member: dTDP-4-amino-4,6-dideoxy-D-galactose acyltransferase (EC 2.3.1.210). Genes: rffC (FEM41_06590, A0A4P8YHN7)
  dTDP-4-amino-4,6-dideoxy-alpha-D-galactose + acetyl-CoA = dTDP-4-acetamido-4,6-dideoxy-alpha-D-galactose + CoA + H(+) [RHEA:34443]
Other members. Genes: wecH (FEM41_04535, A0A4P8YEJ0), wzyE (FEM41_06610, A0A4P8YFR1), wzzE (FEM41_06575, A0A4P8YHB9), wzxE (FEM41_06600, A0A4P8YHY3)

Pathway: enterobacterial common antigen biosynthesis (bacterial outer membrane biogenesis) in Jejuibacter calystegiae.
